MapMan bin: Lipid metabolism > sphingolipid metabolism > ceramide biosynthesis > serine C-palmitoyltransferase activity > regulatory protein (ORM)
Species: Solanum lycopersicum
Database: MapMan bin assignment (MapMan store resource 539)
Identifier: 5.4.1.1.2
Parent bin: Lipid metabolism > sphingolipid metabolism > ceramide biosynthesis > serine C-palmitoyltransferase activity

Genes assigned to this bin (3):
- LOC101257898 (uncharacterized LOC101257898)
- LOC101268781 (uncharacterized LOC101268781)
- Solyc12g055855
